Organism: Beta vulgaris
Source: MapMan bin assignment (PLAZA 5.0)

Genes assigned to this bin (2):
- EL10Ac8g19013
- EL10Ac2g03629

MapMan bin: Phytohormone action > auxin > perception and signal transduction > signal mediator (ARF7/ARF19)
Identifier: 11.2.2.4
Parent bin: Phytohormone action > auxin > perception and signal transduction
